Gene set: KEGG_AP-3_COMPLEX_SUBUNIT_DELTA-1
Species: Populus trichocarpa
Database: PlantGSEA
Description: AP-3 complex subunit delta-1

Genes (1):
- Potri.015G045600
